# Valine, leucine and isoleucine degradation - Chryseobacterium gleum
KEGG pathway cgle00280
Organism: Chryseobacterium gleum (Prokaryotes > Bacteria > Bacteroidota > Chryseobacterium)
The steps and any description are KEGG's general ones. This genome's genes are matched to them by orthology.
Class: Metabolism > Amino acid metabolism

Propanoyl-CoA metabolism, propanoyl-CoA => succinyl-CoA (module M00741, partly present)
1) Propanoyl-CoA => (S)-Methylmalonyl-CoA. Reaction R01859. No gene is listed for this step.
2) (S)-Methylmalonyl-CoA <=> (R)-Methylmalonyl-CoA. (R)-Methylmalonyl-CoA <=> (S)-Methylmalonyl-CoA (R02765, EC 5.1.99.1). Catalysed by methylmalonyl-CoA/ethylmalonyl-CoA epimerase: NCTC11432_04087.
3) (R)-Methylmalonyl-CoA <=> Succinyl-CoA (R00833, EC 5.4.99.2). Catalysed by methylmalonyl-CoA mutase: mutB_1 (NCTC11432_00946), mutB_2 (NCTC11432_03085).

Further reactions
  L-Leucine <=> 4-Methyl-2-oxopentanoate. L-Leucine + 2-Oxoglutarate <=> 4-Methyl-2-oxopentanoate + L-Glutamate (R01090, EC 2.6.1.42). Catalysed by branched-chain amino acid aminotransferase: ilvK (NCTC11432_00293), ilvE (NCTC11432_05099).
  4-Methyl-2-oxopentanoate + Thiamin diphosphate => 3-Methyl-1-hydroxybutyl-ThPP. 4-Methyl-2-oxopentanoate + Thiamin diphosphate <=> 3-Methyl-1-hydroxybutyl-ThPP + CO2 (R07601, EC 1.2.4.4). Catalysed by 2-oxoisovalerate dehydrogenase E1 component: bfmBAB_2 (NCTC11432_05153).
  3-Methyl-1-hydroxybutyl-ThPP + Enzyme N6-(lipoyl)lysine <=> [Dihydrolipoyllysine-residue (2-methylpropanoyl)transferase] S-(3-methylbutanoyl)dihydrolipoyllysine + Thiamin diphosphate (R07602, EC 1.2.4.4). Catalysed by 2-oxoisovalerate dehydrogenase E1 component: bfmBAB_2.
  Enzyme N6-(dihydrolipoyl)lysine => Enzyme N6-(lipoyl)lysine. Enzyme N6-(dihydrolipoyl)lysine + NAD+ <=> Enzyme N6-(lipoyl)lysine + NADH + H+ (R07618, EC 1.8.1.4). Catalysed by dihydrolipoyl dehydrogenase: NCTC11432_00043, NCTC11432_01032, pdhD (NCTC11432_01761).
  3-Methylcrotonyl-CoA => 3-Methylglutaconyl-CoA. ATP + 3-Methylcrotonyl-CoA + HCO3- <=> ADP + Orthophosphate + 3-Methylglutaconyl-CoA (R04138, EC 6.4.1.4). Catalysed by 3-methylcrotonyl-CoA carboxylase beta subunit: accD5 (NCTC11432_04005).
  (S)-3-Hydroxy-3-methylglutaryl-CoA => Acetoacetate. (S)-3-Hydroxy-3-methylglutaryl-CoA <=> Acetyl-CoA + Acetoacetate (R01360, EC 4.1.3.4). Catalysed by hydroxymethylglutaryl-CoA lyase: yngG (NCTC11432_03406).
  3-Methyl-2-oxobutanoic acid + Thiamin diphosphate => 2-Methyl-1-hydroxypropyl-ThPP. 3-Methyl-2-oxobutanoic acid + Thiamin diphosphate <=> 2-Methyl-1-hydroxypropyl-ThPP + CO2 (R07599, EC 1.2.4.4). Catalysed by 2-oxoisovalerate dehydrogenase E1 component: bfmBAB_2.
  2-Methyl-1-hydroxypropyl-ThPP + Enzyme N6-(lipoyl)lysine <=> [Dihydrolipoyllysine-residue (2-methylpropanoyl)transferase] S-(2-methylpropanoyl)dihydrolipoyllysine + Thiamin diphosphate (R07600, EC 1.2.4.4). Catalysed by 2-oxoisovalerate dehydrogenase E1 component: bfmBAB_2.
  (S)-3-Methyl-2-oxopentanoic acid + Thiamin diphosphate => 2-Methyl-1-hydroxybutyl-ThPP. (S)-3-Methyl-2-oxopentanoic acid + Thiamin diphosphate <=> 2-Methyl-1-hydroxybutyl-ThPP + CO2 (R07603, EC 1.2.4.4). Catalysed by 2-oxoisovalerate dehydrogenase E1 component: bfmBAB_2.
  Enzyme N6-(lipoyl)lysine + 2-Methyl-1-hydroxybutyl-ThPP => [Dihydrolipoyllysine-residue (2-methylpropanoyl)transferase] S-(2-methylbutanoyl)dihydrolipoyllysine + Thiamin diphosphate. 2-Methyl-1-hydroxybutyl-ThPP + Enzyme N6-(lipoyl)lysine <=> [Dihydrolipoyllysine-residue (2-methylpropanoyl)transferase] S-(2-methylbutanoyl)dihydrolipoyllysine + Thiamin diphosphate (R07604, EC 1.2.4.4). Catalysed by 2-oxoisovalerate dehydrogenase E1 component: bfmBAB_2.
  (2S,3S)-3-Hydroxy-2-methylbutanoyl-CoA <=> 2-Methylacetoacetyl-CoA. (2S,3S)-3-Hydroxy-2-methylbutanoyl-CoA + NAD+ <=> 2-Methylacetoacetyl-CoA + NADH + H+ (R04203, EC 1.1.1.35). Catalysed by 3-hydroxyacyl-CoA dehydrogenase: fadB2 (NCTC11432_02002).
  2-Methylacetoacetyl-CoA => Propanoyl-CoA + Acetyl-CoA. Propanoyl-CoA + Acetyl-CoA <=> CoA + 2-Methylacetoacetyl-CoA (R00927, EC 2.3.1.16). Catalysed by acetyl-CoA acyltransferase: fadA (NCTC11432_00427).
  Acetyl-CoA <=> Acetoacetyl-CoA. 2 Acetyl-CoA <=> CoA + Acetoacetyl-CoA (R00238, EC 2.3.1.16, 2.3.1.9). Catalysed by acetyl-CoA C-acetyltransferase: thlA_1 (NCTC11432_00391), thlA_2 (NCTC11432_00932), fadI (NCTC11432_03557); acetyl-CoA acyltransferase: fadA.
  Acetyl-CoA + Acetoacetyl-CoA => (S)-3-Hydroxy-3-methylglutaryl-CoA. (S)-3-Hydroxy-3-methylglutaryl-CoA + CoA <=> Acetyl-CoA + H2O + Acetoacetyl-CoA (R01978, EC 2.3.3.10). Catalysed by hydroxymethylglutaryl-CoA synthase: pksG (NCTC11432_02037).
  (S)-3-Hydroxyisobutyrate <=> (S)-Methylmalonate semialdehyde. (S)-3-Hydroxyisobutyrate + NAD+ <=> (S)-Methylmalonate semialdehyde + NADH + H+ (R05066, EC 1.1.1.31). Catalysed by 3-hydroxyisobutyrate dehydrogenase: Hgd (NCTC11432_00655).
  (S)-Methylmalonate semialdehyde => Methylmalonate. (S)-Methylmalonate semialdehyde + NAD+ + H2O <=> Methylmalonate + NADH + H+ (R03869, EC 1.2.1.3). Catalysed by aldehyde dehydrogenase (NAD+): NCTC11432_00257, calB (NCTC11432_00978).
  Acetoacetate <=> Acetoacetyl-CoA. Succinyl-CoA + Acetoacetate <=> Succinate + Acetoacetyl-CoA (R00410, EC 2.8.3.5). Catalysed by 3-oxoacid CoA-transferase subunit A: scoA (NCTC11432_05203); 3-oxoacid CoA-transferase subunit B: scoB (NCTC11432_05205).
  L-Valine <=> 3-Methyl-2-oxobutanoic acid. L-Valine + 2-Oxoglutarate <=> 3-Methyl-2-oxobutanoic acid + L-Glutamate (R01214, EC 2.6.1.42). Catalysed by branched-chain amino acid aminotransferase: ilvK, ilvE.
  L-Isoleucine <=> (S)-3-Methyl-2-oxopentanoic acid. L-Isoleucine + 2-Oxoglutarate <=> (S)-3-Methyl-2-oxopentanoic acid + L-Glutamate (R02199, EC 2.6.1.42). Catalysed by branched-chain amino acid aminotransferase: ilvK, ilvE.
